Biotin metabolism in Saccharomyces cerevisiae S288C
Subsystem of PanModel (Yeast-Species-GEMs, pan), a genome-scale metabolic model of Saccharomyces cerevisiae S288C. It holds 11 reactions and 8 genes.

1. acetyl-CoA carboxylase, reaction (r_0109), EC 6.3.4.14
   acetyl-CoA + ATP + bicarbonate → ADP + H+ + malonyl-CoA + phosphate  (cytoplasm)
   Genes: BPL1 [YDL141W] and ACC1 [YNR016C]
   KEGG R00742; MetaNetX MNXR95219

2. adenosylmethionine-8-amino-7-oxononanoate transaminase (r_0146), EC 2.6.1.62
   8-amino-7-oxononanoate + S-adenosyl-L-methionine ⇌ 7,8-diaminononanoate + S-adenosyl-4-methylthio-2-oxobutanoate  (cytoplasm)
   Genes: BIO3 [YNR058W]
   KEGG R03231; MetaNetX MNXR95806

3. dethiobiotin synthase (r_0335), EC 6.3.3.3
   7,8-diaminononanoate + ATP + CO2 ⇌ ADP + dethiobiotin + 3 H+ + phosphate  (cytoplasm)
   Genes: BIO4 [YNR057C]
   KEGG R03182; MetaNetX MNXR97180

4. biotin synthase (r_0229), EC 2.8.1.6
   dethiobiotin + polysulphur ⇌ biotin + 2 H+  (cytoplasm)
   Genes: BIO2 [YGR286C]

5. biotin-[acetyl-CoA-carboxylase] ligase (r_0230), EC 6.3.4.-, 6.3.4.10, 6.3.4.11, 6.3.4.15, 6.3.4.9
   ATP + biotin + H+ → biotinyl-5'-AMP + diphosphate  (cytoplasm)
   Genes: BPL1 [YDL141W]
   KEGG R01074; MetaNetX MNXR96208

6. B-ketoacyl-ACP synthase (acetoacetyl-ACP) (r_2142), EC 2.3.1.41
   acetyl-ACP + carboxyacetyl-ACP + H+ → CO2 + ACP1 + acetoacetyl-ACP  (mitochondrion)
   Genes: CEM1 [YER061C] and ACP1 [YKL192C]

7. 3-oxoacyl-ACP reductase (3-hydroxybutanoyl-ACP) (r_2145), EC 1.1.1.100
   H+ + NADPH + acetoacetyl-ACP → NADP(+) + 3-hydroxybutanoyl-ACP  (mitochondrion)
   Genes: OAR1 [YKL055C]

8. B-ketoacyl-ACP synthase (3-oxo-hexanoyl-ACP) (r_2143), EC 2.3.1.41
   carboxyacetyl-ACP + H+ + butanoyl-ACP → CO2 + ACP1 + 3-oxo-hexanoyl-ACP  (mitochondrion)
   Genes: CEM1 [YER061C] and ACP1 [YKL192C]

9. 3-oxoacyl-ACP reductase (3-hydroxyhexanoyl-ACP) (r_2146), EC 1.1.1.100
   H+ + NADPH + 3-oxo-hexanoyl-ACP → NADP(+) + 3-hydroxyhexanoyl-ACP  (mitochondrion)
   Genes: OAR1 [YKL055C]

10. B-ketoacyl-ACP synthase (3-oxo-octanoyl-ACP) (r_2144), EC 2.3.1.41
   carboxyacetyl-ACP + H+ + hexanoyl-ACP → CO2 + ACP1 + 3-oxo-octanoyl-ACP  (mitochondrion)
   Genes: CEM1 [YER061C] and ACP1 [YKL192C]

11. 3-oxoacyl-ACP reductase (3-hydroxyoctanoyl-ACP) (r_2147), EC 1.1.1.100
   H+ + NADPH + 3-oxo-octanoyl-ACP → NADP(+) + 3-hydroxyoctanoyl-ACP  (mitochondrion)
   Genes: OAR1 [YKL055C]

Genes: BPL1, ACC1, BIO3, BIO2, BIO4, CEM1, ACP1, OAR1